Glycine cleavage in Moorella thermoacetica DSM 2955

Genome GCF_001267435.1 (Clostridia); 5 of 5 orthologous groups present.

- GcvP1, Glycine cleavage system protein P (pyridoxal-binding), N-terminal domain (COG0403; EC 1.4.4.2): MOTHA_RS10030 (WP_011393441.1, 444 aa)
- GcvP2, Glycine cleavage system protein P (pyridoxal-binding), C-terminal domain (COG1003; EC 1.4.4.2): MOTHA_RS10025 (WP_011393440.1, 485 aa)
- GcvT, Glycine cleavage system protein T (aminomethyltransferase) (COG0404; EC 2.1.2.10): MOTHA_RS10040 (WP_011393443.1, 366 aa)
- GcvH, Glycine cleavage system protein H (lipoate-binding) (COG0509): MOTHA_RS02315 (WP_011391976.1, 138 aa), MOTHA_RS10035 (WP_011393442.1, 130 aa), MOTHA_RS11465 (WP_011393705.1, 290 aa)
- Lpd, Dihydrolipoyl dehydrogenase (COG1249; EC 1.8.1.4): MOTHA_RS07385 (WP_011392943.1, 447 aa), MOTHA_RS09070 (WP_011393264.1, 459 aa), MOTHA_RS10625 (WP_011393552.1, 668 aa)
